A KEGG organism pathway
Organism: Leptonychotes weddellii (Weddell seal) (Eukaryotes > Animals > Mammals > Carnivora)
Derived from the reference map by orthology, which does not show that the pathway is active here.

[Interactions and regulation (reference wiring, genes placed by orthology)]
Prostaglandin I2 activates ADRB1 group (ADRB1, ADRB2, DRD1, DRD5, ADORA2A, HTR4, HTR6, PTGER2, ADCYAP1R1, CRHR1, CRHR2, LHCGR, TSHR, MC2R, GLP1R, GPR119, FSHR, GIPR, INTS3).
ADRB1 group activates 102742813 [GNAS]/102743109 [GNAS].
102742813 [GNAS]/102743109 [GNAS] activates ADCY1 group (ADCY1, ADCY3, ADCY4, ADCY6, ADCY7, ADCY8, ADCY9, 102729355 [ADCY4]).
ADCY1 group activates 3',5'-Cyclic AMP.
3',5'-Cyclic AMP activates HCN2/HCN4, CNGA1 group (CNGA1, CNGA2, CNGA3, CNGA4, CNGB1, CNGB3), RAPGEF3/RAPGEF4, PRKACB/PRKACA and POPDC1/POPDC2/POPDC3.
RAPGEF3/RAPGEF4 activates RRAS/RRAS2, MAPK10/MAPK8 and RAP1A/RAP1B.
RRAS/RRAS2 activates PLD2/PLD1 and PLCE1.
PLCE1 activates Diacylglycerol and D-myo-Inositol 1,4,5-trisphosphate.
PLD2/PLD1 activates Phosphatidate.
RAP1A/RAP1B activates PLCE1, TIAM1, VAV1/VAV2/VAV3, ARAP3, PIK3CB group (PIK3CB, PIK3CD, PIK3CA, PIK3R2, PIK3R3, PIK3R1), BRAF and RAF1.
VAV1/VAV2/VAV3 activates RAC1/RAC2/RAC3.
RAC1/RAC2/RAC3 activates PAK1.
TIAM1 activates RAC1/RAC2/RAC3.
ARAP3 inhibits 102738654 [RHOA]/102739474 [RHOA].
BRAF activates MAP2K1/MAP2K2 by phosphorylation.
MAP2K1/MAP2K2 activates MAPK1/MAPK3 by phosphorylation.
MAPK1/MAPK3 activates CREB1 group (CREB1, CREB3L2, CREB3, CREB3L4, CREB3L3, CREB3L1) by phosphorylation.
CREB1 group induces expression of BDNF, FOS and JUN.
RAF1 activates MAP2K1/MAP2K2 by phosphorylation.
PIK3CB group indirectly activates AKT3/AKT2/AKT1.
PRKACB/PRKACA activates 102727345 [SOX9] and ORAI1.
PRKACB/PRKACA inhibits BAD, 102738654 [RHOA]/102739474 [RHOA], GLI3 and RAF1 by phosphorylation.
PRKACB/PRKACA activates PPP1R1B, the complex of CREBBP/EP300 + CREB1 group, the complex of NFKB1/RELA + NFKBIA, PPARA, PLN, RYR2, GRIN1 group (GRIN1, GRIN2A, GRIN2B, GRIN2C, GRIN2D, GRIN3A, GRIN3B), GRIA1 group (GRIA1, GRIA2, GRIA3, GRIA4), CFTR, FXYD1, SLC9A1, ATP2B3 group (ATP2B3, ATP2B2, ATP2B4, ATP2B1), CACNA1D/CACNA1F/CACNA1S, PDE3A group (PDE3A, PDE3B, PDE4A, PDE4B, PDE4D, PDE4C, PDE10A), LIPE and TNNI3 by phosphorylation.
PPP1R1B inhibits PPP1CB/PPP1CA/PPP1CC.
PPP1CB/PPP1CA/PPP1CC inhibits CREB1 group.
GLI3 induces expression of GLI1, PTCH1 and HHIP.
PPARA induces expression of ACOX1/ACOX3.
102727345 [SOX9] induces expression of AMH.
102738654 [RHOA]/102739474 [RHOA] activates ROCK1/ROCK2.
ROCK1/ROCK2 inhibits PPP1R12A by phosphorylation.
PPP1R12A inhibits MYL9 by dephosphorylation.
FXYD1 binds ATP1A1 group (ATP1A1, ATP1A3, ATP1A4, ATP1B2, ATP1B1, ATP1B3, ATP1B4, FXYD2, 102749975 [ATP1A]).
POPDC1/POPDC2/POPDC3 binds KCNK2.
Oleoylethanolamide activates ADRB1 group.
L-Adrenaline activates ADRB1 group and ADRB2 group (ADRB2, HTR1A, HTR1E, HTR1F, HTR1D, HTR1B, CHRM1, CHRM2, DRD2, GABBR2, GABBR1, ADORA1, NPY1R, SSTR1, SSTR2, SSTR5, HCAR1, HCAR2, FFAR2, SUCNR1, PTGER3, OXTR, GHSR, 102743554 [GABBR], 102730849 [ADORA1], 102729478 [EDNRA], 102740959 [FFAR2]).
ADRB2 group activates GNAI1/GNAI2/GNAI3.
GNAI1/GNAI2/GNAI3 inhibits ADCY1 group.
VIP activates ADRB1 group.
GCG activates ADRB1 group.
GPHA2/GPHB5 activates ADRB1 group.
L-Noradrenaline activates ADRB1 group and ADRB2 group.
CGA/TSHB activates ADRB1 group.
GIP activates ADRB1 group.
NPPA activates ADRB1 group.
CRH activates ADRB1 group.
CGA/FSHB activates ADRB1 group.
ADCYAP1 activates ADRB1 group.
POMC activates ADRB1 group.
CGA/LHB activates ADRB1 group.
Serotonin activates ADRB1 group and ADRB2 group.
HCO3- activates ADCY10/102742249 [ADCY10].
ADCY10/102742249 [ADCY10] activates 3',5'-Cyclic AMP.
Calcium cation activates ADCY10/102742249 [ADCY10].
Dopamine activates ADRB1 group and ADRB2 group.
3-Hydroxyoctanoate activates ADRB2 group.
4-Aminobutanoate activates ADRB2 group.
EDN1 activates ADRB2 group.
(S)-Lactate activates ADRB2 group.
SST activates ADRB2 group.
Adenosine activates ADRB1 group and ADRB2 group.
Acetylcholine activates ADRB2 group.
(R)-3-Hydroxybutanoate activates ADRB2 group.
Succinate activates ADRB2 group.
Prostaglandin E2 activates ADRB1 group and ADRB2 group.
NPY activates ADRB2 group.
GHRL activates ADRB2 group.
Calcium cation activates CALML5 group (CALML5, CALML4, CALM3, CALML6, CALM1, CALM2, 102726108 [CALM], 102736921 [CALM], 102736922 [CALM], 102738071 [CALM], 102738351 [CALM], 102750042 [CALM]).
CALML5 group activates ADCY1 group.
CAMK2G group (CAMK2G, CAMK2B, CAMK2A, CAMK2D, CAMK4) inhibits ADCY1 group.
CAMK2G group inhibits PDE3A group by phosphorylation.
NFKB1/RELA induces expression of AMH.

[Genes]
ACOX1 (102726189): peroxisomal acyl-coenzyme A oxidase 1-like [K00232; EC 1.3.3.6]
ACOX3 (102732202): peroxisomal acyl-coenzyme A oxidase 3 isoform X2 [K00232; EC 1.3.3.6]
PIK3CB (102738988): phosphatidylinositol 4,5-bisphosphate 3-kinase catalytic subunit beta isoform isoform X1 [K00922; EC 2.7.1.153]
PIK3CD (102743753): phosphatidylinositol 4,5-bisphosphate 3-kinase catalytic subunit delta isoform isoform X4 [K00922; EC 2.7.1.153]
PIK3CA (102749194): phosphatidylinositol 4,5-bisphosphate 3-kinase catalytic subunit alpha isoform [K00922; EC 2.7.1.153]
PLD2 (102726528): phospholipase D2 [K01115; EC 3.1.4.4]
PLD1 (102734690): phospholipase D1 isoform X6 [K01115; EC 3.1.4.4]
FXYD2 (102739126): sodium/potassium-transporting ATPase subunit gamma [K01538]
ATP1A1 (102738746): sodium/potassium-transporting ATPase subunit alpha-1 [K01539; EC 7.2.2.13]
ATP1A3 (102743274): sodium/potassium-transporting ATPase subunit alpha-3 isoform X1 [K01539; EC 7.2.2.13]
102749975: sodium/potassium-transporting ATPase subunit alpha-2 isoform X1 [K01539; EC 7.2.2.13]
ATP1A4 (102750268): sodium/potassium-transporting ATPase subunit alpha-4 [K01539; EC 7.2.2.13]
ATP1B2 (102726717): sodium/potassium-transporting ATPase subunit beta-2 isoform X1 [K01540]
ATP1B1 (102729854): sodium/potassium-transporting ATPase subunit beta-1 [K01540]
ATP1B3 (102735480): sodium/potassium-transporting ATPase subunit beta-3 [K01540]
ATP1B4 (102739737): protein ATP1B4 isoform X2 [K01540]
BAD (102728568): bcl2-associated agonist of cell death [K02158]
102726108: calmodulin-like [K02183]
CALML5 (102726280): calmodulin-like protein 5 [K02183]
CALML4 (102730620): LOW QUALITY PROTEIN: calmodulin-like protein 4 [K02183]
CALM3 (102731712): calmodulin-3 [K02183]
CALML6 (102732458): calmodulin-like protein 6 [K02183]
CALM1 (102735924): calmodulin-1 [K02183]
102736921: calmodulin-like [K02183]
102736922: calmodulin-like [K02183]
102738071: calmodulin-like [K02183]
102738351: calmodulin-like [K02183]
CALM2 (102738889): calmodulin-2 [K02183]
102750042: calmodulin-like protein 3 [K02183]
NFKB1 (102732435): nuclear factor NF-kappa-B p105 subunit-like [K02580]
PIK3R2 (102726443): phosphatidylinositol 3-kinase regulatory subunit beta [K02649]
PIK3R3 (102728383): phosphoinositide-3-kinase regulatory subunit alpha/beta/delta [K02649]
PIK3R1 (102751021): phosphatidylinositol 3-kinase regulatory subunit alpha isoform X1 [K02649]
F2R (102737791): proteinase-activated receptor 1 [K03914]
CHRM1 (102748632): muscarinic acetylcholine receptor M1 [K04129]
CHRM2 (102738226): muscarinic acetylcholine receptor M2 [K04130]
ADRB1 (102726319): beta-1 adrenergic receptor [K04141]
ADRB2 (102730623): beta-2 adrenergic receptor [K04142]
DRD1 (102733361): D(1A) dopamine receptor [K04144]
DRD2 (102744630): D(2) dopamine receptor [K04145]
HTR1A (102730778): 5-hydroxytryptamine receptor 1 [K04153]
HTR1E (102737934): 5-hydroxytryptamine receptor 1 [K04153]
HTR1F (102744462): 5-hydroxytryptamine receptor 1 [K04153]
HTR1D (102745775): 5-hydroxytryptamine receptor 1 [K04153]
HTR1B (102747630): 5-hydroxytryptamine receptor 1 [K04153]
HTR4 (102727376): 5-hydroxytryptamine receptor 4 isoform X2 [K04160]
HTR6 (102738768): 5-hydroxytryptamine receptor 6 [K04162]
102729478: endothelin-1 receptor [K04197]
MC2R (102744458): melanocortin 2 receptor [K04200]
NPY1R (102751164): neuropeptide Y receptor type 1 [K04204]
SSTR1 (102728493): somatostatin receptor 1 [K04217]
SSTR2 (102734001): somatostatin receptor 2 [K04218]
SSTR5 (102739996): somatostatin receptor 5 [K04221]
OXTR (102725993): oxytocin receptor [K04229]
FSHR (102732257): follicle stimulating hormone receptor [K04247]
LHCGR (102738722): lutropin-choriogonadotropic hormone receptor [K04248]
TSHR (102740083): thyrotropin receptor [K04249]
PTGER2 (102734368): prostaglandin E2 receptor EP2 subtype [K04259]
PTGER3 (102741125): prostaglandin E2 receptor EP3 subtype [K04260]
102730849: adenosine receptor A1 [K04265]
ADORA1 (102740567): adenosine receptor A1 [K04265]
ADORA2A (102739170): adenosine receptor A2a [K04266]
GHSR (102744515): growth hormone secretagogue receptor [K04284]
FFAR2 (102726130): free fatty acid receptor 2 [K04328]
102740959: free fatty acid receptor 2 [K04328]
PRKACB (102729236): cAMP-dependent protein kinase catalytic subunit beta isoform X1 [K04345; EC 2.7.11.11]
PRKACA (102735449): cAMP-dependent protein kinase catalytic subunit alpha isoform X1 [K04345; EC 2.7.11.11]
RAPGEF4 (102748988): rap guanine nucleotide exchange factor 4 isoform X5 [K04351]
RAP1A (102742414): ras-related protein Rap-1A [K04353]
BDNF (102730927): brain-derived neurotrophic factor [K04355]
BRAF (102748850): serine/threonine-protein kinase B-raf isoform X1 [K04365; EC 2.7.11.1]
RAF1 (102726914): RAF proto-oncogene serine/threonine-protein kinase isoform X1 [K04366; EC 2.7.11.1]
MAP2K1 (102750302): dual specificity mitogen-activated protein kinase kinase 1 [K04368; EC 2.7.12.2]
MAP2K2 (102745982): dual specificity mitogen-activated protein kinase kinase 2 [K04369; EC 2.7.12.2]
MAPK1 (102727849): mitogen-activated protein kinase 1 [K04371; EC 2.7.11.24]
MAPK3 (102730012): mitogen-activated protein kinase 3 [K04371; EC 2.7.11.24]
FOS (102727855): proto-oncogene protein c-fos [K04379]
RAC1 (102733229): ras-related C3 botulinum toxin substrate 1 [K04392]
PAK1 (102749670): serine/threonine-protein kinase PAK 1 [K04409; EC 2.7.11.1]
MAPK10 (102733548): mitogen-activated protein kinase 10 isoform X1 [K04440; EC 2.7.11.24]
MAPK8 (102739504): mitogen-activated protein kinase 8 isoform X1 [K04440; EC 2.7.11.24]
JUN (102727222): transcription factor AP-1 [K04448]
AKT3 (102734291): RAC-gamma serine/threonine-protein kinase isoform X1 [K04456; EC 2.7.11.1]
AKT2 (102747309): RAC-beta serine/threonine-protein kinase isoform X1 [K04456; EC 2.7.11.1]
AKT1 (102749871): RAC-alpha serine/threonine-protein kinase isoform X2 [K04456; EC 2.7.11.1]
CREBBP (102747427): CREB-binding protein [K04498; EC 2.3.1.48]
EP300 (102749228): histone acetyltransferase p300 [K04498; EC 2.3.1.48]
102738654: LOW QUALITY PROTEIN: transforming protein RhoA-like [K04513]
102739474: transforming protein RhoA-like [K04513]
ROCK1 (102734862): rho-associated protein kinase 1 isoform X3 [K04514; EC 2.7.11.39]
CAMK2G (102726493): calcium/calmodulin-dependent protein kinase type II subunit gamma [K04515; EC 2.7.11.17]
CAMK2B (102732377): calcium/calmodulin-dependent protein kinase type II subunit beta [K04515; EC 2.7.11.17]
CAMK2A (102734245): calcium/calmodulin-dependent protein kinase type II subunit alpha isoform X1 [K04515; EC 2.7.11.17]
CAMK2D (102743812): calcium/calmodulin-dependent protein kinase type II subunit delta [K04515; EC 2.7.11.17]
CRHR1 (102750183): corticotropin releasing hormone receptor 1 [K04578]
CRHR2 (102747389): corticotropin releasing hormone receptor 2 [K04579]
GIPR (102726802): gastric inhibitory polypeptide receptor [K04580]
GLP1R (102748835): glucagon-like peptide 1 receptor [K04581]
ADCYAP1R1 (102731219): pituitary adenylate cyclase-activating polypeptide type I receptor [K04587]
GABBR2 (102741826): gamma-aminobutyric acid type B receptor subunit 2 [K04615]
102743554: gamma-aminobutyric acid type B receptor subunit 1-like [K04615]
GABBR1 (102749728): gamma-aminobutyric acid type B receptor subunit 1 [K04615]
GNAI1 (102726697): guanine nucleotide-binding protein G(i) subunit alpha-1 isoform X1 [K04630]
GNAI2 (102749575): guanine nucleotide-binding protein G(i) subunit alpha-2 [K04630]
GNAI3 (102750373): guanine nucleotide-binding protein G(i) subunit alpha [K04630]
102742813: guanine nucleotide-binding protein G(s) subunit alpha [K04632]
102743109: guanine nucleotide-binding protein G(s) subunit alpha [K04632]
AMH (102737112): muellerian-inhibiting factor [K04665]
NFKBIA (102725682): NF-kappa-B inhibitor alpha [K04734]
RELA (102739707): transcription factor p65 [K04735]
CACNA1D (102731073): voltage-dependent L-type calcium channel subunit alpha-1D [K04851]
CACNA1F (102742095): voltage-dependent L-type calcium channel subunit alpha-1F isoform X1 [K04853]
CACNA1S (102745809): LOW QUALITY PROTEIN: voltage-dependent L-type calcium channel subunit alpha-1S [K04857]
KCNK2 (102729138): potassium channel subfamily K member 2 [K04913]
CNGA1 (102733781): cyclic nucleotide gated channel alpha 1 [K04948]
CNGA2 (102736652): cyclic nucleotide gated channel alpha 2 [K04949]
CNGA3 (102730023): cyclic nucleotide gated channel alpha 3 [K04950]
CNGA4 (102743867): cyclic nucleotide gated channel alpha 4 [K04951]
CNGB1 (102747016): cyclic nucleotide gated channel beta 1 [K04952]
CNGB3 (102736202): cyclic nucleotide gated channel beta 3 [K04953]
HCN2 (102733989): hyperpolarization activated cyclic nucleotide-gated potassium channel 2 [K04955]
HCN4 (102746452): hyperpolarization activated cyclic nucleotide-gated potassium channel 4 [K04957]
RYR2 (102729122): ryanodine receptor 2 [K04962]
CFTR (102736525): cystic fibrosis transmembrane conductance regulator [K05031; EC 5.6.1.6]
GRIA1 (102750204): glutamate receptor 1 [K05197]
GRIA2 (102736769): glutamate receptor 2 [K05198]
GRIA3 (102736531): glutamate receptor 3 [K05199]
GRIA4 (102744586): glutamate receptor 4 [K05200]
GRIN1 (102729649): glutamate receptor ionotropic, NMDA 1 isoform X1 [K05208]
GRIN2A (102749455): glutamate receptor ionotropic, NMDA 2A [K05209]
GRIN2B (102736063): glutamate receptor ionotropic, NMDA 2B [K05210]
GRIN2C (102745823): glutamate receptor ionotropic, NMDA 2C [K05211]
GRIN2D (102748893): glutamate receptor ionotropic, NMDA 2D [K05212]
GRIN3A (102732929): glutamate receptor ionotropic, NMDA 3A isoform X3 [K05213]
GRIN3B (102735794): LOW QUALITY PROTEIN: glutamate receptor ionotropic, NMDA 3B [K05214]
POMC (102748346): proopiomelanocortin [K05228]
NPY (102729902): neuropeptide Y [K05232]
SST (102742704): somatostatin [K05237]
FSHB (102745211): follitropin subunit beta [K05250]
TSHB (102744995): thyrotropin subunit beta [K05251]
GHRL (102732293): ghrelin [K05254]
CRH (102750297): corticotropin-releasing hormone [K05256]
GIP (102739111): gastric inhibitory polypeptide [K05258]
GCG (102742626): glucagon [K05259]
ADCYAP1 (102742136): pituitary adenylate cyclase-activating polypeptide [K05262]
VIP (102742392): vasoactive intestinal peptide [K05264]
ABCC4 (102743385): multidrug resistance-associated protein 4 isoform X1 [K05673]
VAV1 (102727306): proto-oncogene vav [K05730]
VAV2 (102743481): guanine nucleotide exchange factor VAV2-like [K05730]
VAV3 (102750343): guanine nucleotide exchange factor VAV3 isoform X1 [K05730]
TIAM1 (102736196): T-lymphoma invasion and metastasis-inducing protein 1 [K05731]
SLC9A1 (102739307): sodium/hydrogen exchanger 1 [K05742]
DRD5 (102739048): D(1B) dopamine receptor [K05840]
ATP2B3 (102726124): plasma membrane calcium-transporting ATPase 3 [K05850; EC 7.2.2.10]
ATP2B2 (102738408): plasma membrane calcium-transporting ATPase 2 isoform X1 [K05850; EC 7.2.2.10]
ATP2B4 (102739967): plasma membrane calcium-transporting ATPase 4 [K05850; EC 7.2.2.10]
ATP2B1 (102745101): plasma membrane calcium-transporting ATPase 1 isoform X1 [K05850; EC 7.2.2.10]
PLN (102750259): cardiac phospholamban [K05852]
ATP2A1 (102740475): sarcoplasmic/endoplasmic reticulum calcium ATPase 1 [K05853; EC 7.2.2.10]
ATP2A2 (102743473): sarcoplasmic/endoplasmic reticulum calcium ATPase 2 [K05853; EC 7.2.2.10]
ATP2A3 (102746427): sarcoplasmic/endoplasmic reticulum calcium ATPase 3 [K05853; EC 7.2.2.10]
PLCE1 (102739383): 1-phosphatidylinositol 4,5-bisphosphate phosphodiesterase epsilon-1 isoform X1 [K05860; EC 3.1.4.11]
CAMK4 (102749725): calcium/calmodulin-dependent protein kinase type IV [K05869; EC 2.7.11.17]
CREB1 (102748542): cyclic AMP-responsive element-binding protein 1 isoform X1 [K05870]
PTCH1 (102738196): patched 1 [K06225]
GLI3 (102741243): zinc finger protein GLI3 [K06230]
HHIP (102731196): hedgehog interacting protein [K06231]
PPP1CB (102728037): serine/threonine-protein phosphatase PP1-beta catalytic subunit [K06269; EC 3.1.3.16]
PPP1CA (102739955): serine/threonine-protein phosphatase PP1-alpha catalytic subunit [K06269; EC 3.1.3.16]
PPP1CC (102744224): serine/threonine-protein phosphatase PP1-gamma catalytic subunit [K06269; EC 3.1.3.16]
PPP1R12A (102737077): protein phosphatase 1 regulatory subunit 12A [K06270]
LIPE (102733724): hormone-sensitive lipase isoform X1 [K07188; EC 3.1.1.79]
PPARA (102742943): peroxisome proliferator-activated receptor alpha [K07294]
RRAS (102731595): Ras-related protein R-Ras [K07829]
RRAS2 (102743965): Ras-related protein R-Ras2 [K07830]
RAP1B (102732389): ras-related protein Rap-1b [K07836]
RAC2 (102731700): ras-related C3 botulinum toxin substrate 2 isoform X1 [K07860]
RAC3 (102746808): ras-related C3 botulinum toxin substrate 3 [K07861]
RAPGEF3 (102749024): rap guanine nucleotide exchange factor 3 [K08014]
ADCY1 (102739347): adenylate cyclase type 1 [K08041; EC 4.6.1.1]
ADCY3 (102741598): adenylate cyclase type 3 [K08043; EC 4.6.1.1]
102729355: adenylate cyclase type 4-like isoform X1 [K08044; EC 4.6.1.1]
ADCY4 (102750941): adenylate cyclase type 4 [K08044; EC 4.6.1.1]
ADCY6 (102734024): adenylate cyclase type 6 isoform X1 [K08046; EC 4.6.1.1]
ADCY7 (102732736): adenylate cyclase type 7 isoform X1 [K08047; EC 4.6.1.1]
ADCY8 (102733005): adenylate cyclase type 8-like [K08048; EC 4.6.1.1]
ADCY9 (102728665): adenylate cyclase type 9 [K08049; EC 4.6.1.1]
HCAR1 (102732307): hydroxycarboxylic acid receptor 1 [K08401]
HCAR2 (102732003): hydroxycarboxylic acid receptor 2/3 [K08402]
GPR119 (102733505): glucose-dependent insulinotropic receptor [K08424]
LHB (102728900): lutropin subunit beta [K08521]
CGA (102737633): glycoprotein hormones alpha chain [K08522]
CREB3L2 (102735888): cyclic AMP-responsive element-binding protein 3-like protein 2 [K09048]
CREB3 (102743115): cyclic AMP-responsive element-binding protein 3 isoform X1 [K09048]
CREB3L4 (102744352): cyclic AMP-responsive element-binding protein 3-like protein 4 isoform X1 [K09048]
CREB3L3 (102746287): cyclic AMP-responsive element-binding protein 3-like protein 3 isoform X2 [K09048]
CREB3L1 (102750583): cyclic AMP-responsive element-binding protein 3-like protein 1 [K09048]
SUCNR1 (102734565): succinate receptor 1 [K10042]
ADCY10 (102736576): adenylate cyclase type 10 [K11265; EC 4.6.1.1]
102742249: adenylate cyclase type 10-like isoform X1 [K11265; EC 4.6.1.1]
TNNI3 (102748786): troponin I, cardiac muscle [K12044]
INTS3 (102748387): integrator complex subunit 3-like [K12323; EC 4.6.1.2]
NPPA (102743916): natriuretic peptide A [K12334]
ARAP3 (102726470): Arf-GAP with Rho-GAP domain, ANK repeat and PH domain-containing protein 3 [K12490]
MYL9 (102733307): myosin regulatory light polypeptide 9 isoform X2 [K12755]
PDE4A (102725625): cAMP-specific 3',5'-cyclic phosphodiesterase 4A isoform X3 [K13293; EC 3.1.4.53]
PDE4B (102745857): cAMP-specific 3',5'-cyclic phosphodiesterase 4B [K13293; EC 3.1.4.53]
PDE4D (102746924): cAMP-specific 3',5'-cyclic phosphodiesterase 4D isoform X1 [K13293; EC 3.1.4.53]
PDE4C (102749607): cAMP-specific 3',5'-cyclic phosphodiesterase 4C isoform X1 [K13293; EC 3.1.4.53]
PDE3B (102737416): cGMP-inhibited 3',5'-cyclic phosphodiesterase B [K13296; EC 3.1.4.17]
FXYD1 (102731926): FXYD domain-containing ion transport regulator 1 [K13360]
PPP1R1B (102739774): protein phosphatase 1 regulatory subunit 1B [K15494]
ORAI1 (102747344): calcium release-activated calcium channel protein 1 isoform X2 [K16056]
EDN1 (102730126): endothelin-1 [K16366]
GLI1 (102749674): zinc finger protein GLI1 [K16797]
ROCK2 (102747780): rho-associated protein kinase 2 [K17388; EC 2.7.11.39]
102727345: transcription factor SOX9 (SOX group E) [K18435]
PDE10A (102738356): cAMP and cAMP-inhibited cGMP 3',5'-cyclic phosphodiesterase 10A isoform X5 [K18438; EC 3.1.4.17, 3.1.4.35]
PDE3A (102737336): cGMP-inhibited 3',5'-cyclic phosphodiesterase A [K19021; EC 3.1.4.17]
POPDC1 (102727010): blood vessel epicardial substance [K21108]
GPHA2 (102728060): glycoprotein hormone alpha-2 [K25483]
GPHB5 (102727133): glycoprotein hormone beta-5 [K25484]
POPDC2 (102748226): popeye domain-containing protein 2 [K26206]
POPDC3 (102726713): popeye domain-containing protein 3 [K26207]

Name of this pathway: cAMP signaling pathway - Leptonychotes weddellii (Weddell seal)
KEGG pathway lww04024
Class: Environmental Information Processing > Signal transduction
